Biotin biosynthesis in Mycosarcoma maydis

Class: Cofactor biosynthesis. Proteins placed by automatic annotation (unreviewed entries).

Other members. Genes: UMAG_00315 (A0A0D1E928)
